Protein modification > targeting peptide maturation > plastid > carboxy-terminal processing peptidase (CtpA)
Manihot esculenta, MapMan bin assignment (MapMan store resource 540)

Identifier: 18.11.3.3
Parent bin: Protein modification > targeting peptide maturation > plastid

Genes assigned to this bin (3):
- LOC110610602 (carboxyl-terminal-processing peptidase 2, chloroplastic)
- LOC110605361 (carboxyl-terminal-processing peptidase 1, chloroplastic)
- LOC110622197 (carboxyl-terminal-processing peptidase 3, chloroplastic)
